Ubiquinone and other terpenoid-quinone biosynthesis in Photobacterium phosphoreum
Subsystem of Photobacterium_phosphoreum_S17_bc13__testmultiplegenomes.RAST.fbamodel (TheMEMOLab/SalmonMicrobialGenomeAtlas_SMGA), a genome-scale metabolic model of Photobacterium phosphoreum. It holds 17 reactions and 17 genes.
The model file names no subsystems; reactions are grouped by the subsystem or pathway that their identifiers have in BiGG, VMH, KEGG or MetaCyc, so a group may be only a fragment of its pathway.

- 2-Oxoglutarate + L-Tyrosine <=> L-Glutamate + p-hydroxyphenylpyruvate in the cytosol_0. L-Tyrosine:2-oxoglutarate aminotransferase (EC 2.6.1.1, 2.6.1.5, 2.6.1.57), encoded by (Photobacterium_phosphoreum_S17_bc13__testmultiplegenomes.RAST.CDS.102 or Photobacterium_phosphoreum_S17_bc13__testmultiplegenomes.RAST.CDS.4107) or Photobacterium_phosphoreum_S17_bc13__testmultiplegenomes.RAST.CDS.2961.
- Chorismate => Pyruvate + 4-Hydroxybenzoate in the cytosol_0. chorismate pyruvate-lyase (4-hydroxybenzoate-forming) (EC 4.1.3.40), encoded by Photobacterium_phosphoreum_S17_bc13__testmultiplegenomes.RAST.CDS.1921.
- 4-Hydroxybenzoate + Solanesyl diphosphate => PPi + H+ + Nonaprenyl-4-hydroxybenzoate in the cytosol_0. solanesyl-diphosphate:4-hydroxybenzoate nonaprenyltransferase (EC 2.5.1.39), encoded by Photobacterium_phosphoreum_S17_bc13__testmultiplegenomes.RAST.CDS.1920.
- 4-Hydroxybenzoate + Farnesylfarnesylgeraniol => PPi + H+ + 3-Octaprenyl-4-hydroxybenzoate in the cytosol_0. all trans octaprenyl diphosphate 4 hydroxybenzoate 3 octaprenyltransferase (EC 2.5.1.-, 2.5.1.39), encoded by Photobacterium_phosphoreum_S17_bc13__testmultiplegenomes.RAST.CDS.1920.
- H+ + 3-Octaprenyl-4-hydroxybenzoate => CO2 + 2-Octaprenylphenol in the cytosol_0. 3 octaprenyl 4 hydroxybenzoate carboxy lyase (EC 4.1.1.-), encoded by Photobacterium_phosphoreum_S17_bc13__testmultiplegenomes.RAST.CDS.1972.
- NADPH + O2 + H+ + 2-Octaprenylphenol => H2O + NADP + 2-Octaprenyl-6-hydroxyphenol in the cytosol_0. rxn03394 (EC 1.14.13.-), encoded by Photobacterium_phosphoreum_S17_bc13__testmultiplegenomes.RAST.CDS.1566.
- S-Adenosyl-L-methionine + 2-Octaprenyl-6-hydroxyphenol <=> S-Adenosyl-homocysteine + H+ + 2-Octaprenyl-6-methoxyphenol in the cytosol_0. S adenosyl L methionine 3 all trans octaprenylbenzene 1 2 diol 2 O methyltransferase (EC 2.1.1.222), encoded by Photobacterium_phosphoreum_S17_bc13__testmultiplegenomes.RAST.CDS.3057 or Photobacterium_phosphoreum_S17_bc13__testmultiplegenomes.RAST.CDS.3057.
- S-Adenosyl-L-methionine + 2-Octaprenyl-3-methyl-5-hydroxy-6-methoxy-1,4-benzoquinone <=> S-Adenosyl-homocysteine + H+ + Ubiquinone-8 in the cytosol_0. 3-demethylubiquinone-9 3-o-methyltransferase (EC 2.1.1.64), encoded by Photobacterium_phosphoreum_S17_bc13__testmultiplegenomes.RAST.CDS.3057 or Photobacterium_phosphoreum_S17_bc13__testmultiplegenomes.RAST.CDS.3057.
- NADPH + O2 + 2-Octaprenyl-6-methoxyphenol => H2O + NADP + H+ + 2-Octaprenyl-6-methoxy-1,4-benzoquinone in the cytosol_0. rxn03396 (EC 1.14.13.-), encoded by Photobacterium_phosphoreum_S17_bc13__testmultiplegenomes.RAST.CDS.1567.
- S-Adenosyl-L-methionine + 2-Octaprenyl-6-methoxy-1,4-benzoquinone => S-Adenosyl-homocysteine + H+ + 2-Octaprenyl-3-methyl-6-methoxy-1,4-benzoquinone in the cytosol_0. rxn03397_c0 (EC 2.1.1.201), encoded by Photobacterium_phosphoreum_S17_bc13__testmultiplegenomes.RAST.CDS.2091.
- NADPH + O2 + H+ + 2-Octaprenyl-3-methyl-6-methoxy-1,4-benzoquinone => H2O + NADP + 2-Octaprenyl-3-methyl-5-hydroxy-6-methoxy-1,4-benzoquinone in the cytosol_0. 2 Octaprenyl 3 methyl 6 methoxy 1 4 benzoquinone NADPH2 oxygen oxidoreductase (EC 1.14.13.-), encoded by Photobacterium_phosphoreum_S17_bc13__testmultiplegenomes.RAST.CDS.1373.
- Chorismate <=> Isochorismate in the cytosol_0. Chorismate hydroxymutase (EC 5.4.4.2, 5.4.99.6), encoded by Photobacterium_phosphoreum_S17_bc13__testmultiplegenomes.RAST.CDS.1203 or Photobacterium_phosphoreum_S17_bc13__testmultiplegenomes.RAST.CDS.1203.
- 2-Oxoglutarate + H+ + Isochorismate => CO2 + 2-Succinyl-5-enolpyruvyl-6-hydroxy-3-cyclohexene-1-carboxylate in the cytosol_0. 2 succinyl 5 enolpyruvyl 6 hydroxy 3 cyclohexene 1 carboxylate synthase (EC 2.2.1.9), encoded by Photobacterium_phosphoreum_S17_bc13__testmultiplegenomes.RAST.CDS.1202.
- 2-Succinyl-5-enolpyruvyl-6-hydroxy-3-cyclohexene-1-carboxylate => Pyruvate + SHCHC in the cytosol_0. 2-succinyl-6-hydroxy-2,4-cyclohexadiene-1-carboxylate synthase (EC 4.2.99.20), encoded by Photobacterium_phosphoreum_S17_bc13__testmultiplegenomes.RAST.CDS.1201.
- SHCHC => H2O + Succinylbenzoate in the cytosol_0. 1R 6R 6 hydroxy 2 succinylcyclohexa 2 4 diene 1 carboxylate hydrolyase 2 succinylbenzoate forming (EC 4.2.1.113), encoded by Photobacterium_phosphoreum_S17_bc13__testmultiplegenomes.RAST.CDS.1200.
- ATP + CoA + Succinylbenzoate => PPi + AMP + H+ + Succinylbenzoyl-CoA in the cytosol_0. O-Succinylbenzoate:CoA ligase (AMP-forming) (EC 6.2.1.26), encoded by Photobacterium_phosphoreum_S17_bc13__testmultiplegenomes.RAST.CDS.1199.
- H+ + Succinylbenzoyl-CoA => H2O + 1,4-Dihydroxy-2-naphthoyl-CoA in the cytosol_0. 4 2 carboxyphenyl 4 oxobutanoyl CoA dehydratase cyclizing (EC 4.1.3.36), encoded by Photobacterium_phosphoreum_S17_bc13__testmultiplegenomes.RAST.CDS.396.

Genes: Photobacterium_phosphoreum_S17_bc13__testmultiplegenomes.RAST.CDS.3057, Photobacterium_phosphoreum_S17_bc13__testmultiplegenomes.RAST.CDS.1920, Photobacterium_phosphoreum_S17_bc13__testmultiplegenomes.RAST.CDS.2091, Photobacterium_phosphoreum_S17_bc13__testmultiplegenomes.RAST.CDS.1201, Photobacterium_phosphoreum_S17_bc13__testmultiplegenomes.RAST.CDS.102, Photobacterium_phosphoreum_S17_bc13__testmultiplegenomes.RAST.CDS.4107, Photobacterium_phosphoreum_S17_bc13__testmultiplegenomes.RAST.CDS.2961, Photobacterium_phosphoreum_S17_bc13__testmultiplegenomes.RAST.CDS.1921, Photobacterium_phosphoreum_S17_bc13__testmultiplegenomes.RAST.CDS.1373, Photobacterium_phosphoreum_S17_bc13__testmultiplegenomes.RAST.CDS.1972, Photobacterium_phosphoreum_S17_bc13__testmultiplegenomes.RAST.CDS.1202, Photobacterium_phosphoreum_S17_bc13__testmultiplegenomes.RAST.CDS.396, Photobacterium_phosphoreum_S17_bc13__testmultiplegenomes.RAST.CDS.1566, Photobacterium_phosphoreum_S17_bc13__testmultiplegenomes.RAST.CDS.1199, Photobacterium_phosphoreum_S17_bc13__testmultiplegenomes.RAST.CDS.1203, Photobacterium_phosphoreum_S17_bc13__testmultiplegenomes.RAST.CDS.1200, Photobacterium_phosphoreum_S17_bc13__testmultiplegenomes.RAST.CDS.1567